A KEGG organism pathway
Organism: Campylobacter insulaenigrae (Prokaryotes > Bacteria > Campylobacterota > Campylobacter)
Genes are placed on KEGG's reference pathway by orthology. The organism may not use every step.

## Reaction sequence 1
1. 3-Phospho-D-glycerate => 3-Phosphonooxypyruvate. 3-Phospho-D-glycerate + NAD+ <=> 3-Phosphonooxypyruvate + NADH + H+ (R01513, EC 1.1.1.95). Catalysed by D-3-phosphoglycerate dehydrogenase / 2-oxoglutarate reductase: serA (CINS_1150).
2. 3-Phosphonooxypyruvate => O-Phospho-L-serine. O-Phospho-L-serine + 2-Oxoglutarate <=> 3-Phosphonooxypyruvate + L-Glutamate (R04173, EC 2.6.1.52). Catalysed by phosphoserine aminotransferase: serC (CINS_1298).
3. O-Phospho-L-serine => L-Serine. O-Phospho-L-serine + H2O <=> L-Serine + Orthophosphate (R00582, EC 3.1.3.3). Catalysed by phosphoserine phosphatase: serB (CINS_1315).

## Reaction sequence 2 (genes listed for only part of it)
1. Formaldehyde => Glycerone. Reaction R01440. No gene is listed for this step.
2. Glycerone => Glycerone phosphate. Reaction R01011. No gene is listed for this step.
3. Glycerone phosphate <=> D-Fructose 1,6-bisphosphate. D-Fructose 1,6-bisphosphate <=> Glycerone phosphate + D-Glyceraldehyde 3-phosphate (R01068, EC 4.1.2.13). Catalysed by fructose-bisphosphate aldolase, class II: fbaA (CINS_0879).
4. D-Fructose 1,6-bisphosphate => D-Fructose 6-phosphate. D-Fructose 1,6-bisphosphate + H2O <=> D-Fructose 6-phosphate + Orthophosphate (R00762, EC 3.1.3.11). Catalysed by fructose-1,6-bisphosphatase I: fbp (CINS_0701).

## Further reactions
- Glycine => L-Serine. 5,10-Methylenetetrahydrofolate + Glycine + H2O <=> Tetrahydrofolate + L-Serine (R00945, EC 2.1.2.1). Catalysed by glycine hydroxymethyltransferase: glyA (CINS_0555).
- 2-Phospho-D-glycerate <=> Phosphoenolpyruvate. 2-Phospho-D-glycerate <=> Phosphoenolpyruvate + H2O (R00658, EC 4.2.1.11). Catalysed by enolase 1/2/3: eno (CINS_0140).
- Acetate <=> Acetyl phosphate. ATP + Acetate <=> ADP + Acetyl phosphate (R00315, EC 2.7.2.1). Catalysed by acetate kinase: ackA (CINS_0615).
- Acetyl phosphate <=> Acetyl-CoA. Acetyl-CoA + Orthophosphate <=> CoA + Acetyl phosphate (R00230, EC 2.3.1.8). Catalysed by phosphate acetyltransferase: pta (CINS_0614).
- L-Serine => 5,10-Methylenetetrahydromethanopterin. L-Serine + 5,6,7,8-Tetrahydromethanopterin <=> 5,10-Methylenetetrahydromethanopterin + Glycine + H2O (R09099, EC 2.1.2.1). Catalysed by glycine hydroxymethyltransferase: glyA.
- 2-Phospho-D-glycerate <=> 3-Phospho-D-glycerate (R01518, EC 5.4.2.12). Catalysed by 2,3-bisphosphoglycerate-independent phosphoglycerate mutase: pgm (CINS_0265).
- Formate => CO2. Formate + NAD+ <=> H+ + CO2 + NADH (R00519, EC 1.17.1.9). Catalysed by formate dehydrogenase major subunit: fdhF (CINS_0344); formate dehydrogenase iron-sulfur subunit: fdhG (CINS_0345); formate dehydrogenase subunit gamma: fdhC (CINS_0341).
- Trimethylamine N-oxide => Trimethylamine. Trimethylamine + 2 Ferricytochrome c + H2O <=> Trimethylamine N-oxide + 2 Ferrocytochrome c + 2 H+ (R02560, EC 1.7.2.3). Catalysed by trimethylamine-N-oxide reductase (cytochrome c): CINS_0409.

The pathway described above: Methane metabolism - Campylobacter insulaenigrae
KEGG pathway cis00680
Class: Metabolism > Energy metabolism

## Modules complete in this genome
- Serine biosynthesis, glycerate-3P => serine (M00020)
